Organism: Amborella trichopoda
Source: MapMan bin assignment (PLAZA 5.0)

Genes assigned to this bin (1):
- ATR0598G297

MapMan bin: DNA damage response > base excision repair (BER) > methyladenine-DNA glycosylase (MAG)
Identifier: 14.5.3
Parent bin: DNA damage response > base excision repair (BER)
